Purine nucleoside salvage in Paenibacillus wynnii

Class: Purine metabolism. Proteins placed by automatic annotation (unreviewed entries).

Member: purine-nucleoside phosphorylase (EC 2.4.2.1). Genes: PWYN_25580 (A0A098M798), PWYN_25585 (A0A098M8S0)
  a purine 2'-deoxy-D-ribonucleoside + phosphate = a purine nucleobase + 2-deoxy-alpha-D-ribose 1-phosphate [RHEA:36431]
